MapMan bin: Amino acid metabolism
Species: Pisum sativum
Database: MapMan bin assignment (PLAZA 5.0)
Identifier: 4
Child terms with annotated genes: Amino acid metabolism > biosynthesis (167); Amino acid metabolism > degradation (65); Amino acid metabolism > amino acid racemization (4)

Amino acid metabolism > biosynthesis (167):
Psat0s1725g0080, Psat0s1853g0040, Psat0s1945g0080, Psat0s3864g0040, Psat0s3906g0040, Psat0s4330g0080, Psat0s5067g0040, Psat0s5069g0040, Psat0ss3805g0120, Psat0ss3962g0480, Psat0ss839g0080, Psat1g015000, Psat1g069200, Psat1g071160, Psat1g090760, Psat1g098720, Psat1g123200, Psat1g135040, Psat1g166680, Psat1g182280, Psat1g185040, Psat1g185800, Psat1g201080, Psat1g205600, Psat1g216320,
Psat1g222040, Psat1g223400, Psat1g223680, Psat2g000680, Psat2g000800, Psat2g008240, Psat2g008280, Psat2g008320, Psat2g010880, Psat2g019120, Psat2g028840, Psat2g043920, Psat2g056920, Psat2g070680, Psat2g083320, Psat2g085160, Psat2g094200, Psat2g127280, Psat2g129920, Psat2g150200, Psat2g150440, Psat2g152880, Psat2g153160, Psat2g171720, Psat2g172600,
Psat2g173240, Psat2g173320, Psat3g061160, Psat3g062800, Psat3g073640, Psat3g078000, Psat3g086760, Psat3g092000, Psat3g093880, Psat3g114440, Psat3g121680, Psat3g135680, Psat3g154440, Psat3g173560, Psat3g199280, Psat4g004640, Psat4g006440, Psat4g006480, Psat4g016840, Psat4g034640, Psat4g034680, Psat4g046120, Psat4g065240, Psat4g089800, Psat4g095320,
Psat4g095360, Psat4g149440, Psat4g149480, Psat4g149520, Psat4g158520, Psat4g165160, Psat4g199000, Psat4g223320, Psat5g003520, Psat5g005400, Psat5g006080, Psat5g016520, Psat5g026120, Psat5g035080, Psat5g040600, Psat5g041480, Psat5g041520, Psat5g048560, Psat5g048920, Psat5g051480, Psat5g063800, Psat5g090040, Psat5g099120, Psat5g100000, Psat5g108800,
Psat5g110080, Psat5g113080, Psat5g126080, Psat5g126520, Psat5g129880, Psat5g132280, Psat5g135760, Psat5g139800, Psat5g153000, Psat5g173800, Psat5g177120, Psat5g178840, Psat5g192440, Psat5g194440, Psat5g194960, Psat5g208200, Psat5g224240, Psat5g242200, Psat5g255680, Psat5g261760, Psat5g277200, Psat5g291080, Psat5g304040, Psat6g009200, Psat6g015280,
Psat6g026840, Psat6g050360, Psat6g052400, Psat6g067760, Psat6g070960, Psat6g071480, Psat6g095080, Psat6g096120, Psat6g107560, Psat6g184400, Psat6g204200, Psat6g204320, Psat6g207320, Psat6g207600, Psat6g217400, Psat6g217600, Psat6g219520, Psat6g233840, Psat6g241040, Psat7g019920, Psat7g051520, Psat7g053000, Psat7g063320, Psat7g075080, Psat7g075960,
Psat7g081240, Psat7g100240, Psat7g104520, Psat7g104760, Psat7g110440, Psat7g115000, Psat7g119760, Psat7g119800, Psat7g165680, Psat7g193440, Psat7g222120, Psat7g240160, Psat7g246840, Psat7g249360, Psat7g255640, Psat7g256840, Psat7g263880

Amino acid metabolism > degradation (65):
- Psat6g159000
- Psat4g026280
- Psat3g015040
- Psat5g289640
- Psat6g218040
- Psat7g125400
- Psat4g208800
- Psat4g019880
- Psat4g207320
- Psat4g138640
- Psat7g104760
- Psat6g077520
- Psat3g006560
- Psat4g002040
- Psat5g108800
- Psat5g191520
- Psat6g059920
- Psat4g158680
- Psat4g158760
- Psat7g237440
- Psat7g231720
- Psat6g094920
- Psat4g136560
- Psat7g163040
- Psat6g052400
- Psat6g128760
- Psat6g218080
- Psat4g074240
- Psat6g155640
- Psat7g179360
- Psat7g090160
- Psat5g061560
- Psat5g048560
- Psat1g063160
- Psat3g080240
- Psat1g009000
- Psat1g134760
- Psat1g013760
- Psat7g223360
- Psat5g083520
- Psat2g129360
- Psat6g026880
- Psat4g053760
- Psat3g057520
- Psat3g191960
- Psat1g176520
- Psat0s3244g0040
- Psat5g098160
- Psat0s3070g0160
- Psat0s2829g0160
- Psat1g214320
- Psat0s3355g0080
- Psat1g015240
- Psat0s2305g0160
- Psat0s2692g0120
- Psat7g253520
- Psat7g102040
- Psat0s917g0040
- Psat5g292160
- Psat6g142560
- Psat2g172600
- Psat0s4349g0080
- Psat3g057560
- Psat5g110080
- Psat6g217960

Amino acid metabolism > amino acid racemization (4):
- Psat7g008360
- Psat6g125880
- Psat7g034240
- Psat6g176200
